Protein glycosylation in Buceros rhinoceros silvestris

Class: Protein modification. Proteins placed by automatic annotation (unreviewed entries).

Member: glycoprotein 6-alpha-L-fucosyltransferase (EC 2.4.1.68). Genes: N320_07371 (A0A091I5Y0)
  N(4)-{beta-D-GlcNAc-(1->2)-alpha-D-Man-(1->3)-[beta-D-GlcNAc-(1->2)-alpha-D-Man-(1->6)]-beta-D-Man-(1->4)-beta-D-GlcNAc-(1->4)-beta-D-GlcNAc}-L-asparaginyl-[protein] + GDP-beta-L-fucose = an N(4)-{beta-D-GlcNAc-(1->2)-alpha-D-Man-(1->3)-[beta-D-GlcNAc-(1->2)-alpha-D-Man-(1->6)]-beta-D-Man-(1->4)-beta-D-GlcNAc-(1->4)-[alpha-L-Fuc-(1->6)]-beta-D-GlcNAc}-L-asparaginyl-[protein] + GDP + H(+) [RHEA:12985]
Member: dolichyldiphosphatase (EC 3.6.1.43). Genes: N320_04246 (A0A091HBV4)
  a di-trans,poly-cis-dolichyl diphosphate + H2O = a di-trans,poly-cis-dolichyl phosphate + phosphate + H(+) [RHEA:14385]
Member: xylosylprotein 4-beta-galactosyltransferase (EC 2.4.1.133). Genes: N320_06448 (A0A091GP78)
  3-O-(beta-D-xylosyl)-L-seryl-[protein] + UDP-alpha-D-galactose = 3-O-(beta-D-galactosyl-(1->4)-beta-D-xylosyl)-L-seryl-[protein] + UDP + H(+) [RHEA:15297]
Member: N-acetylgalactosaminide beta-1,3-galactosyltransferase (EC 2.4.1.122). Genes: N320_06226 (A0A091HH46)
  an N-acetyl-alpha-D-galactosaminyl derivative + UDP-alpha-D-galactose = a beta-D-galactosyl-(1->3)-N-acetyl-alpha-D-galactosaminyl derivative + UDP + H(+) [RHEA:15621]
Member: alpha-1,6-mannosyl-glycoprotein 6-beta-N-acetylglucosaminyltransferase (EC 2.4.1.155). Genes: N320_12562 (A0A091H924)
  N(4)-{beta-D-GlcNAc-(1->2)-[beta-D-GlcNAc-(1->4)]-alpha-D-Man-(1->3)-[beta-D-GlcNAc-(1->2)-alpha-D-Man-(1->6)]-beta-D-Man-(1->4)-beta-D-GlcNAc-(1->4)-beta-D-GlcNAc}-L-asparaginyl-[protein] + UDP-N-acetyl-alpha-D-glucosamine = N(4)-{beta-D-GlcNAc-(1->2)-[beta-D-GlcNAc-(1->4)]-alpha-D-Man-(1->3)-[beta-D-GlcNAc-(1->2)-[beta-D-GlcNAc-(1->6)]-alpha-D-Man-(1->6)]-beta-D-Man-(1->4)-beta-D-GlcNAc-(1->4)-beta-D-GlcNAc}-L-asparaginyl-[protein] + UDP + H(+) [RHEA:16921]
Member: dolichyl-phosphate-mannose--protein mannosyltransferase (EC 2.4.1.109). Genes: N320_04665 (A0A091H970)
  a di-trans,poly-cis-dolichyl beta-D-mannosyl phosphate + L-seryl-[protein] = 3-O-(alpha-D-mannosyl)-L-seryl-[protein] + a di-trans,poly-cis-dolichyl phosphate + H(+) [RHEA:17377]
  a di-trans,poly-cis-dolichyl beta-D-mannosyl phosphate + L-threonyl-[protein] = 3-O-(alpha-D-mannosyl)-L-threonyl-[protein] + a di-trans,poly-cis-dolichyl phosphate + H(+) [RHEA:53396]
Member: N-acetyllactosamine synthase (EC 2.4.1.90). Genes: N320_12241 (A0A091HBP8), N320_04597 (A0A091HUS6)
  N-acetyl-D-glucosamine + UDP-alpha-D-galactose = beta-D-galactosyl-(1->4)-N-acetyl-D-glucosamine + UDP + H(+) [RHEA:17745]
Member: dolichyl-phosphate beta-D-mannosyltransferase (EC 2.4.1.83). Genes: N320_04584 (A0A091H776)
  a di-trans,poly-cis-dolichyl phosphate + GDP-alpha-D-mannose = a di-trans,poly-cis-dolichyl beta-D-mannosyl phosphate + GDP [RHEA:21184]
Member: dolichyl-diphosphooligosaccharide--protein glycotransferase (EC 2.4.99.18). Genes: N320_11715 (A0A091I0S1)
  a di-trans,poly-cis-dolichyl diphosphooligosaccharide + L-asparaginyl-[protein] = N(4)-(oligosaccharide-(1->4)-N-acetyl-beta-D-glucosaminyl-(1->4)-N-acetyl-beta-D-glucosaminyl)-L-asparaginyl-[protein] + a di-trans,poly-cis-dolichyl diphosphate + H(+) [RHEA:22980]
Member: galactosylgalactosylxylosylprotein 3-beta-glucuronosyltransferase (EC 2.4.1.135). Genes: N320_03202 (A0A091GM51), N320_13220 (A0A091HEX9), N320_05916 (A0A091HYP8)
  3-O-(beta-D-galactosyl-(1->3)-beta-D-galactosyl-(1->4)-beta-D-xylosyl)-L-seryl-[protein] + UDP-alpha-D-glucuronate = 3-O-(beta-D-GlcA-(1->3)-beta-D-Gal-(1->3)-beta-D-Gal-(1->4)-beta-D-Xyl)-L-seryl-[protein] + UDP + H(+) [RHEA:24168]
Member: GDP-Man:Man1GlcNAc2-PP-dolichol alpha-1,3-mannosyltransferase (EC 2.4.1.132); GDP-Man:Man2GlcNAc2-PP-dolichol alpha-1,6-mannosyltransferase (EC 2.4.1.257). Genes: N320_00067 (A0A091GPT3)
  a beta-D-Man-(1->4)-beta-D-GlcNAc-(1->4)-alpha-D-GlcNAc-diphospho-di-trans,poly-cis-dolichol + GDP-alpha-D-mannose = an alpha-D-Man-(1->3)-beta-D-Man-(1->4)-beta-D-GlcNAc-(1->4)-alpha-D-GlcNAc-diphospho-di-trans,poly-cis-dolichol + GDP + H(+) [RHEA:29515]
  an alpha-D-Man-(1->3)-beta-D-Man-(1->4)-beta-D-GlcNAc-(1->4)-alpha-D-GlcNAc-diphospho-di-trans,poly-cis-dolichol + GDP-alpha-D-mannose = an alpha-D-Man-(1->3)-[alpha-D-Man-(1->6)]-beta-D-Man-(1->4)-beta-D-GlcNAc-(1->4)-alpha-D-GlcNAc-diphospho-di-trans,poly-cis-dolichol + GDP + H(+) [RHEA:29519]
Member: dolichyl-P-Man:Man5GlcNAc2-PP-dolichol alpha-1,3-mannosyltransferase (EC 2.4.1.258). Genes: N320_04571 (A0A091H0M5)
  an alpha-D-Man-(1->2)-alpha-D-Man-(1->2)-alpha-D-Man-(1->3)-[alpha-D-Man-(1->6)]-beta-D-Man-(1->4)-beta-D-GlcNAc-(1->4)-alpha-D-GlcNAc-diphospho-di-trans,poly-cis-dolichol + a di-trans,poly-cis-dolichyl beta-D-mannosyl phosphate = an alpha-D-Man-(1->2)-alpha-D-Man-(1->2)-alpha-D-Man-(1->3)-[alpha-D-Man-(1->3)-alpha-D-Man-(1->6)]-beta-D-Man-(1->4)-beta-D-GlcNAc-(1->4)-alpha-D-GlcNAc-diphospho-di-trans,poly-cis-dolichol + a di-trans,poly-cis-dolichyl phosphate + H(+) [RHEA:29527]
Member: dolichyl-P-Man:Man7GlcNAc2-PP-dolichol alpha-1,6-mannosyltransferase (EC 2.4.1.260). Genes: N320_04588 (A0A091GSB9)
  an alpha-D-Man-(1->2)-alpha-D-Man-(1->2)-alpha-D-Man-(1->3)-[alpha-D-Man-(1->2)-alpha-D-Man-(1->3)-alpha-D-Man-(1->6)]-beta-D-Man-(1->4)-beta-D-GlcNAc-(1->4)-alpha-D-GlcNAc-diphospho-di-trans,poly-cis-dolichol + a di-trans,poly-cis-dolichyl beta-D-mannosyl phosphate = an alpha-D-Man-(1->2)-alpha-D-Man-(1->2)-alpha-D-Man-(1->3)-[alpha-D-Man-(1->2)-alpha-D-Man-(1->3)-[alpha-D-Man-(1->6)]-alpha-D-Man-(1->6)]-beta-D-Man-(1->4)-beta-D-GlcNAc-(1->4)-alpha-D-GlcNAc-diphospho-di-trans,poly-cis-dolichol + a di-trans,poly-cis-dolichyl phosphate + H(+) [RHEA:29535]
Member: dolichyl-P-Glc:Man9GlcNAc2-PP-dolichol alpha-1,3-glucosyltransferase (EC 2.4.1.267). Genes: N320_09032 (A0A091HAN3)
  an alpha-D-Man-(1->2)-alpha-D-Man-(1->2)-alpha-D-Man-(1->3)-[alpha-D-Man-(1->2)-alpha-D-Man-(1->3)-[alpha-D-Man-(1->2)-alpha-D-Man-(1->6)]-alpha-D-Man-(1->6)]-beta-D-Man-(1->4)-beta-D-GlcNAc-(1->4)-alpha-D-GlcNAc-diphospho-di-trans,poly-cis-dolichol + a di-trans,poly-cis-dolichyl beta-D-glucosyl phosphate = an alpha-D-Glc-(1->3)-alpha-D-Man-(1->2)-alpha-D-Man-(1->2)-alpha-D-Man-(1->3)-[alpha-D-Man-(1->2)-alpha-D-Man-(1->3)-[alpha-D-Man-(1->2)-alpha-D-Man-(1->6)]-alpha-D-Man-(1->6)]-beta-D-Man-(1->4)-beta-D-GlcNAc-(1->4)-alpha-D-GlcNAc-diphospho-di-trans,poly-cis-dolichol + a di-trans,poly-cis-dolichyl phosphate + H(+) [RHEA:30635]
Member: glucosylceramide beta-1,4-galactosyltransferase (EC 2.4.1.274). Genes: N320_09856 (A0A091GPD2)
  a beta-D-glucosyl-(1<->1')-N-acylsphing-4-enine + UDP-alpha-D-galactose = a beta-D-Gal-(1->4)-beta-D-Glc-(1<->1)-Cer(d18:1(4E)) + UDP + H(+) [RHEA:31495]
Member: protein O-mannose beta-1,4-N-acetylglucosaminyltransferase (EC 2.4.1.312). Genes: N320_10395 (A0A091H7H5)
  3-O-(alpha-D-mannosyl)-L-threonyl-[protein] + UDP-N-acetyl-alpha-D-glucosamine = 3-O-(N-acetyl-beta-D-glucosaminyl-(1->4)-alpha-D-mannosyl)-L-threonyl-[protein] + UDP + H(+) [RHEA:37663]
Member: polypeptide N-acetylgalactosaminyltransferase (EC 2.4.1.41). Genes: N320_12968 (A0A091GVG1), N320_10788 (A0A091GVP3), N320_11218 (A0A091H2B8), N320_12927 (A0A091HNY2)
  L-threonyl-[protein] + UDP-N-acetyl-alpha-D-galactosamine = a 3-O-[N-acetyl-alpha-D-galactosaminyl]-L-threonyl-[protein] + UDP + H(+) [RHEA:52424]
  L-seryl-[protein] + UDP-N-acetyl-alpha-D-galactosamine = a 3-O-[N-acetyl-alpha-D-galactosaminyl]-L-seryl-[protein] + UDP + H(+) [RHEA:23956]
Member: ditrans,polycis-polyprenyl diphosphate synthase [(2E,6E)-farnesyl diphosphate specific] (EC 2.5.1.87). Genes: N320_03355 (A0A091HDC4)
  n isopentenyl diphosphate + (2E,6E)-farnesyl diphosphate = a di-trans,poly-cis-polyprenyl diphosphate + n diphosphate [RHEA:53008]
Member: dolichyl-phosphate-mannose--protein mannosyltransferase (EC 2.4.1.109). Genes: N320_11895 (A0A091GVD1)
  a di-trans,poly-cis-dolichyl beta-D-mannosyl phosphate + L-threonyl-[protein] = 3-O-(alpha-D-mannosyl)-L-threonyl-[protein] + a di-trans,poly-cis-dolichyl phosphate + H(+) [RHEA:53396]
  a di-trans,poly-cis-dolichyl beta-D-mannosyl phosphate + L-seryl-[protein] = 3-O-(alpha-D-mannosyl)-L-seryl-[protein] + a di-trans,poly-cis-dolichyl phosphate + H(+) [RHEA:17377]
Member. Genes: N320_03544 (A0A091HW81)
  3-O-(alpha-D-mannosyl)-L-threonyl-[protein] + UDP-N-acetyl-alpha-D-glucosamine = 3-O-(N-acetyl-beta-D-glucosaminyl-(1->2)-alpha-D-mannosyl)-L-threonyl-[protein] + UDP + H(+) [RHEA:54128]
Member. Genes: N320_09657 (A0A091GZ10)
  an N-acetyl-alpha-neuraminyl-(2->3)-beta-D-galactosyl-(1->4)-N-acetyl-beta-D-glucosaminyl derivative + GDP-beta-L-fucose = an alpha-Neu5Ac-(2->3)-beta-D-Gal-(1->4)-[alpha-L-Fuc-(1->3)]-beta-D-GlcNAc derivative + GDP + H(+) [RHEA:56076]
Member. Genes: N320_08879 (A0A091H9E9)
  N(4)-(alpha-D-Man-(1->2)-alpha-D-Man-(1->2)-alpha-D-Man-(1->3)-[alpha-D-Man-(1->2)-alpha-D-Man-(1->3)-[alpha-D-Man-(1->2)-alpha-D-Man-(1->6)]-alpha-D-Man-(1->6)]-beta-D-Man-(1->4)-beta-D-GlcNAc-(1->4)-beta-D-GlcNAc)-L-asparaginyl-[protein] (N-glucan mannose isomer 9A1,2,3B1,2,3) + UDP-alpha-D-glucose = N(4)-(alpha-D-Glc-(1->3)-alpha-D-Man-(1->2)-alpha-D-Man-(1->2)-alpha-D-Man-(1->3)-[alpha-D-Man-(1->2)-alpha-D-Man-(1->3)-[alpha-D-Man-(1->2)-alpha-D-Man-(1->6)]-alpha-D-Man-(1->6)]-beta-D-Man-(1->4)-beta-D-GlcNAc-(1->4)-beta-D-GlcNAc)-L-asparaginyl-[protein] + UDP + H(+) [RHEA:61304]
Member: peptide-O-fucosyltransferase (EC 2.4.1.221). Genes: N320_00068 (A0A091GYT7)
  L-threonyl-[protein] + GDP-beta-L-fucose = 3-O-(alpha-L-fucosyl)-L-threonyl-[protein] + GDP + H(+) [RHEA:70491]
  L-seryl-[protein] + GDP-beta-L-fucose = 3-O-(alpha-L-fucosyl)-L-seryl-[protein] + GDP + H(+) [RHEA:63644]
Other members. Genes: N320_03408 (A0A091GPV8), N320_12197 (A0A091GR71), N320_04349 (A0A091GRC0), N320_10935 (A0A091GT04), N320_02697 (A0A091GYD3), N320_13189 (A0A091GZY7), N320_05286 (A0A091H408), N320_03123 (A0A091H698), N320_02925 (A0A091H987), N320_07036 (A0A091H9M4), N320_10009 (A0A091HBW7), N320_07660 (A0A091HCR1), N320_04296 (A0A091HDE3), N320_03521 (A0A091HFI6), N320_12740 (A0A091HGM2), N320_02344 (A0A091HLT2), N320_06223 (A0A091HMQ6), N320_07803 (A0A091HWF9), N320_09469 (A0A091HYT5)
